A KEGG organism pathway
Organism: Corynebacterium atrinae (Prokaryotes > Bacteria > Actinomycetota > Corynebacterium)
Derived from the reference map by orthology, which does not show that the pathway is active here.

[Reactions]
- L-Methionine => S-Adenosyl-L-methionine. Orthophosphate + Diphosphate + S-Adenosyl-L-methionine <=> ATP + L-Methionine + H2O (R00177, EC 2.5.1.6). Catalysed by S-adenosylmethionine synthetase: metK (CATRI_06980).
- 3-Dehydroshikimate => 3,5-Dehydroshikimate. 3-Dehydroshikimate + NADP+ <=> 3,5-Dehydroshikimate + NADPH + H+ (R12885, EC 1.1.1.25). Catalysed by shikimate dehydrogenase: CATRI_04880.

The pathway described above: Biosynthesis of various plant secondary metabolites - Corynebacterium atrinae
KEGG pathway catr00999
Class: Metabolism > Biosynthesis of other secondary metabolites
